Pathway: Alanine, aspartate and glutamate metabolism - Diaphorobacter nitroreducens
KEGG pathway dpy00250
Organism: Diaphorobacter nitroreducens (Prokaryotes > Bacteria > Betaproteobacteria > Diaphorobacter)
Derived from the reference map by orthology, which does not show that the pathway is active here.
Class: Metabolism > Amino acid metabolism

Reactions
  Succinate semialdehyde => Succinate. Succinate semialdehyde + NAD+ + H2O <=> Succinate + NADH + H+ (R00713, EC 1.2.1.16). Catalysed by succinate-semialdehyde dehydrogenase / glutarate-semialdehyde dehydrogenase: BA022_10075, gabD (BA022_05200).
  Succinate semialdehyde => Succinate. Succinate semialdehyde + NADP+ + H2O <=> Succinate + NADPH + H+ (R00714, EC 1.2.1.16, 1.2.1.79). Catalysed by succinate-semialdehyde dehydrogenase / glutarate-semialdehyde dehydrogenase: BA022_10075, gabD.
  L-Glutamate <=> Ammonia + 2-Oxoglutarate. L-Glutamate + NAD+ + H2O <=> 2-Oxoglutarate + Ammonia + NADH + H+ (R00243, EC 1.4.1.3). Catalysed by glutamate dehydrogenase (NAD(P)+): BA022_14170.
  L-Glutamate <=> Ammonia + 2-Oxoglutarate. L-Glutamate + NADP+ + H2O <=> 2-Oxoglutarate + Ammonia + NADPH + H+ (R00248, EC 1.4.1.13, 1.4.1.3, 1.4.1.4). Catalysed by glutamate dehydrogenase (NAD(P)+): BA022_14170; glutamate dehydrogenase (NADP+): BA022_10325; glutamate synthase (NADPH) large chain: BA022_11185; glutamate synthase (NADPH) small chain: gltD (BA022_11180).
  L-Glutamine + 2-Oxoglutarate => L-Glutamate. 2 L-Glutamate + NADP+ <=> L-Glutamine + 2-Oxoglutarate + NADPH + H+ (R00114, EC 1.4.1.13). Catalysed by glutamate synthase (NADPH) large chain: BA022_11185; glutamate synthase (NADPH) small chain: gltD.
  L-Glutamate => L-Glutamine. ATP + L-Glutamate + Ammonia <=> ADP + Orthophosphate + L-Glutamine (R00253, EC 6.3.1.2). Catalysed by glutamine synthetase: BA022_09190.
  L-Glutamine => Ammonia + L-Glutamate. L-Glutamine + H2O <=> L-Glutamate + Ammonia (R00256, EC 6.3.5.5). Catalysed by carbamoyl-phosphate synthase large subunit: BA022_06705; carbamoyl-phosphate synthase small subunit: BA022_06715.
  L-Glutamine => Carbamoyl phosphate. 2 ATP + L-Glutamine + HCO3- + H2O <=> 2 ADP + Orthophosphate + L-Glutamate + Carbamoyl phosphate (R00575, EC 6.3.5.5). Catalysed by carbamoyl-phosphate synthase large subunit: BA022_06705; carbamoyl-phosphate synthase small subunit: BA022_06715.
  L-Glutamine => D-Glucosamine 6-phosphate. L-Glutamine + D-Fructose 6-phosphate <=> L-Glutamate + D-Glucosamine 6-phosphate (R00768, EC 2.6.1.16). Catalysed by glutamine---fructose-6-phosphate transaminase (isomerizing): BA022_11770.
  L-Glutamine => 5-Phosphoribosylamine. 5-Phosphoribosylamine + Diphosphate + L-Glutamate <=> L-Glutamine + 5-Phospho-alpha-D-ribose 1-diphosphate + H2O (R01072, EC 2.4.2.14). Catalysed by amidophosphoribosyltransferase: BA022_02560.
  (S)-1-Pyrroline-5-carboxylate <=> L-Glutamate. (S)-1-Pyrroline-5-carboxylate + NAD+ + 2 H2O <=> L-Glutamate + NADH + H+ (R00707, EC 1.2.1.88). Catalysed by RHH-type transcriptional regulator, proline utilization regulon repressor / proline dehydrogenase / delta 1-pyrroline-5-carboxylate dehydrogenase: putA (BA022_06860).
  (S)-1-Pyrroline-5-carboxylate <=> L-Glutamate. (S)-1-Pyrroline-5-carboxylate + NADP+ + 2 H2O <=> L-Glutamate + NADPH + H+ (R00708, EC 1.2.1.88). Catalysed by RHH-type transcriptional regulator, proline utilization regulon repressor / proline dehydrogenase / delta 1-pyrroline-5-carboxylate dehydrogenase: putA.
  L-Alanine <=> Pyruvate. L-Alanine + 2-Oxoglutarate <=> Pyruvate + L-Glutamate (R00258, EC 2.6.1.2). Catalysed by alanine-synthesizing transaminase: BA022_00960.
  L-Alanine => Pyruvate. L-Alanine + Glyoxylate <=> Pyruvate + Glycine (R00369, EC 2.6.1.44). Catalysed by alanine-glyoxylate transaminase / serine-glyoxylate transaminase / serine-pyruvate transaminase: BA022_12840.
  L-Aspartate <=> Oxaloacetate. L-Aspartate + 2-Oxoglutarate <=> Oxaloacetate + L-Glutamate (R00355, EC 2.6.1.1). Catalysed by aspartate aminotransferase: BA022_14370.
  L-Aspartate => Oxaloacetate. L-Aspartate + H2O + Oxygen <=> Oxaloacetate + Ammonia + Hydrogen peroxide (R00357, EC 1.4.3.16). Catalysed by L-aspartate oxidase: BA022_18270.
  L-Asparagine => L-Aspartate. L-Asparagine + H2O <=> L-Aspartate + Ammonia (R00485, EC 3.5.1.1). Catalysed by L-asparaginase: BA022_06295.
  L-Aspartate => Fumarate. L-Aspartate <=> Fumarate + Ammonia (R00490, EC 4.3.1.1). Catalysed by aspartate ammonia-lyase: BA022_07165.
  L-Aspartate => N6-(1,2-Dicarboxyethyl)-AMP. GTP + IMP + L-Aspartate <=> GDP + Orthophosphate + N6-(1,2-Dicarboxyethyl)-AMP (R01135, EC 6.3.4.4). Catalysed by adenylosuccinate synthase: BA022_09300.
  N6-(1,2-Dicarboxyethyl)-AMP => Fumarate. N6-(1,2-Dicarboxyethyl)-AMP <=> Fumarate + AMP (R01083, EC 4.3.2.2). Catalysed by adenylosuccinate lyase: BA022_15505.
  L-Aspartate => N-Carbamoyl-L-aspartate. Carbamoyl phosphate + L-Aspartate <=> Orthophosphate + N-Carbamoyl-L-aspartate (R01397, EC 2.1.3.2). Catalysed by aspartate carbamoyltransferase catalytic subunit: BA022_17890.
  L-Aspartate => N-(L-Arginino)succinate. ATP + L-Citrulline + L-Aspartate <=> AMP + Diphosphate + N-(L-Arginino)succinate (R01954, EC 6.3.4.5). Catalysed by argininosuccinate synthase: BA022_02525.
  N-(L-Arginino)succinate => Fumarate. N-(L-Arginino)succinate <=> Fumarate + L-Arginine (R01086, EC 4.3.2.1). Catalysed by argininosuccinate lyase: BA022_00430.
